Path2Models BMID000000141629: Folate biosynthesis
Organism: Ralstonia solanacearum PSI07
24 reactions and 26 genes.
The model assigns no subsystems; reactions are grouped by the KEGG pathway of their KEGG reaction, so a group may be only a fragment of its pathway. Arrows are two-way because the pipeline did not curate directions.

- H(+) + NADH(2-) + folate <-> dihydrofolate(2-) + NAD(+) in the intracellular. dihydrofolate:NAD+ oxidoreductase (EC 1.5.1.3), encoded by RPSI07_2437. KEGG R02235.
- H(+) + NADH(2-) + dihydrofolate(2-) <-> (6S)-5,6,7,8-tetrahydrofolate + NAD(+) in the intracellular. 5,6,7,8-tetrahydrofolate:NAD+ oxidoreductase (EC 1.5.1.3), encoded by RPSI07_2437. KEGG R00936.
- 2 H(+) + 2 NADH(2-) + folate <-> (6S)-5,6,7,8-tetrahydrofolate + 2 NAD(+) in the intracellular. 5,6,7,8-tetrahydrofolate:NAD+ oxidoreductase (EC 1.5.1.3), encoded by RPSI07_2437. KEGG R00937.
- H(+) + dihydrofolate(2-) + NADPH <-> NADP(+) + (6S)-5,6,7,8-tetrahydrofolate in the intracellular. 5,6,7,8-tetrahydrofolate:NADP+ oxidoreductase (EC 1.5.1.3), encoded by RPSI07_2437 or MetaCyc_GJJ9_2480_MONOMER. KEGG R00939.
- H(+) + NADPH + folate <-> dihydrofolate(2-) + NADP(+) in the intracellular. dihydrofolate:NADP+ oxidoreductase (EC 1.5.1.3), encoded by RPSI07_2437. KEGG R02236.
- H(+) + dihydrofolate(2-) + ADP + phosphate <-> ATP + L-glutamate + 7,8-dihydropteroate in the intracellular. 7,8-dihydropteroate:L-glutamate ligase (ADP-forming) (EC 6.3.2.12, 6.3.2.17), encoded by RPSI07_1450 or MetaCyc_GJJ9_1463_MONOMER. KEGG R02237.
- 2-Amino-4-hydroxy-6-hydroxymethyl-7,8-dihydropteridine diphosphate + 4-aminobenzoate <-> diphosphate(3-) + 7,8-dihydropteroate in the intracellular. 2-amino-4-hydroxy-6-hydroxymethyl-7,8-dihydropteridine-diphosphate:4-aminobenzoate 2-amino-4-hydroxydihydropteridine-6-methenyltransferase (EC 2.5.1.15), encoded by RPSI07_1568 or MetaCyc_GJJ9_1582_MONOMER. KEGG R03067.
- H2O + 7,8-dihydropteroate <-> 4-aminobenzoate + 2-amino-6-(hydroxymethyl)-7,8-dihydropteridin-4-ol in the intracellular. 2-amino-4-hydroxy-6-hydroxymethyl-7,8-dihydropteridine:4-aminobenzoate 2-amino-4-hydroxydihydropteridine-6-methenyltransferase (EC 2.5.1.15), encoded by RPSI07_1568. KEGG R03066.
- H(+) + 2-Amino-4-hydroxy-6-hydroxymethyl-7,8-dihydropteridine diphosphate + AMP <-> ATP + 2-amino-6-(hydroxymethyl)-7,8-dihydropteridin-4-ol in the intracellular. ATP:2-amino-4-hydroxy-6-hydroxymethyl-7,8-dihydropteridine 6'-pyrophosphotransferase (EC 2.7.6.3), encoded by RPSI07_0889 or MetaCyc_GJJ9_894_MONOMER. KEGG R03503.
- 7,8-dihydroneopterin <-> glycolaldehyde + 2-amino-6-(hydroxymethyl)-7,8-dihydropteridin-4-ol in the intracellular. 2-amino-4-hydroxy-6-(D-erythro-1,2,3-trihydroxypropyl)-7,8-dihydropteridine glycolaldehyde-lyase (EC 4.1.2.25), encoded by RPSI07_3216 or MetaCyc_GJJ9_3254_MONOMER. KEGG R03504.
- H(+) + pyruvate + 4-aminobenzoate <-> 4-amino-4-deoxychorismate(1-) in the intracellular. 4-amino-4-deoxychorismate pyruvate-lyase (EC 4.1.3.38), encoded by RPSI07_0884 or MetaCyc_GJJ9_1843_MONOMER. KEGG R05553.
- chorismate(2-) + L-glutamine zwitterion <-> 4-amino-4-deoxychorismate(1-) + L-glutamate in the intracellular. chorismate:L-glutamine aminotransferase (EC 2.6.1.85), encoded by RPSI07_0884 or MetaCyc_GJJ9_2929_MONOMER or MetaCyc_GJJ9_889_MONOMER. KEGG R01716.
- Tetrahydrofolyl-[Glu](n) + ATP + L-glutamate <-> Tetrahydrofolyl-[Glu](n) + ADP + phosphate in the intracellular. Tetrahydrofolyl-[Glu](n):L-glutamate gamma-ligase (ADP-forming) (EC 6.3.2.17), encoded by RPSI07_1450. KEGG R04241.
- ATP + (6S)-5,6,7,8-tetrahydrofolate + L-glutamate <-> a tetrahydrofolate-glutamate + ADP + phosphate in the intracellular. Tetrahydrofolate:L-glutamate gamma-ligase (ADP-forming) (EC 6.3.2.17), encoded by RPSI07_1450. KEGG R00942.
- H2O + GTP <-> diphosphate(3-) + cyclic pyranopterin monophosphate hydrate in the intracellular. GTP 8,9-lyase (cyclic pyranopterin monophosphate-forming) (EC 4.1.99.18), encoded by RPSI07_2355 or RPSI07_2639 or RPSI07_2794. KEGG R09394.
- cyclic pyranopterin monophosphate hydrate + 2 a sulfur acceptor <-> Molybdopterin in the intracellular. R09395, encoded by RPSI07_2035 or RPSI07_2036. KEGG R09395.
- H2O + 7,8-dihydroneopterin 3'-triphosphate(4-) <-> H(+) + diphosphate(3-) + 7,8-dihydroneopterin 3'-phosphate(2-) in the intracellular. R04638 (EC 3.6.1.-, 3.6.1.n4), no gene assigned. KEGG R04638.
- phosphate + 7,8-dihydroneopterin <-> 7,8-dihydroneopterin 3'-phosphate(2-) + H2O in the intracellular. R04621 (EC 3.6.1.-), no gene assigned. KEGG R04621.
- 2 H(+) + 2 NADPH + folate <-> 2 NADP(+) + (6S)-5,6,7,8-tetrahydrofolate in the intracellular. 5,6,7,8-tetrahydrofolate:NADP+ oxidoreductase (EC 1.5.1.3), encoded by RPSI07_2437. KEGG R00940.
- 3 H(+) + 7-cyano-7-deazaguanine + 2 NADPH <-> 7-ammoniomethyl-7-deazaguanine + 2 NADP(+) in the intracellular. 7-aminomethyl-7-carbaguanine:NADP+ oxidoreductase (EC 1.7.1.13), encoded by RPSI07_2920 or MetaCyc_GJJ9_2966_MONOMER. KEGG R07605.
- H(+) + H2O + 7-cyano-7-deazaguanine + ADP + phosphate <-> NH4(+) + ATP + 7-carboxy-7-deazaguanine in the intracellular. 7-carboxy-7-carbaguanine:ammonia ligase (ADP-forming) (EC 6.3.4.20), encoded by RPSI07_2600. KEGG R09978.
- 3 H2O + 7,8-dihydroneopterin 3'-triphosphate(4-) <-> 2 H(+) + 3 phosphate + 7,8-dihydroneopterin in the intracellular. 2-Amino-4-hydroxy-6-(erythro-1,2,3-trihydroxypropyl) dihydropteridine triphosphate phosphohydrolase (alkaline optimum) (EC 3.1.3.1), encoded by RPSI07_3279 or RPSI07_3280. KEGG R04620.
- H(+) + triphosphate(4-) + 6-pyruvoyl-5,6,7,8-tetrahydropterin <-> H(+) + 7,8-dihydroneopterin 3'-triphosphate(4-) in the intracellular. 2-amino-4-hydroxy-6-(erythro-1,2,3-trihydroxypropyl) dihydropteridine triphosphate lyase (EC 4.2.3.12), encoded by RPSI07_1919 or MetaCyc_GJJ9_1939_MONOMER. KEGG R04286.
- H(+) + H2O + 7,8-dihydroneopterin 3'-triphosphate(4-) <-> 2 H(+) + 6-carboxy-5,6,7,8-tetrahydropterin + triphosphate(4-) + acetaldehyde in the intracellular. 7,8-dihydroneopterin 3'-triphosphate acetaldehyde-lyase (6-carboxy-5,6,7,8-tetrahydropterin and triphosphate-forming) (EC 4.1.2.50), encoded by RPSI07_1919. KEGG R09959.